# Sulfur relay system - Martelella sp. AD-3
KEGG pathway maad04122
Organism: Martelella sp. AD-3 (Prokaryotes > Bacteria > Alphaproteobacteria > Martelella)
The steps and any description are KEGG's general ones. This genome's genes are matched to them by orthology.
Class: Genetic Information Processing > Folding, sorting and degradation

Interactions and regulation (reference wiring, genes placed by orthology)
  AZF01_11340 [iscS] activates sseA/AZF01_07095 [TST].
  AZF01_11340 [iscS] activates AZF01_01535 [tusA].
  AZF01_11675 [moaD] activates AZF01_11680 [MOCS2B].

Genes
  AZF01_11340: cysteine desulfurase [K04487; EC 2.8.1.7]
  AZF01_07095: hypothetical protein [K01011; EC 2.8.1.1, 2.8.1.2]
  sseA (AZF01_08435): 3-mercaptopyruvate sulfurtransferase [K01011; EC 2.8.1.1, 2.8.1.2]
  sseA (AZF01_22400): 3-mercaptopyruvate sulfurtransferase [K01011; EC 2.8.1.1, 2.8.1.2]
  AZF01_01535: response regulator SirA [K04085; EC 2.8.1.-]
  AZF01_12800: tRNA(5-methylaminomethyl-2-thiouridylate)-methyltransferase [K00566; EC 2.8.1.13]
  AZF01_11680: molybdopterin synthase catalytic subunit [K03635; EC 2.8.1.12]
  AZF01_01680: cyclic pyranopterin phosphate synthase MoaA [K03639; EC 4.1.99.22]
  AZF01_13645: cyclic pyranopterin phosphate synthase MoaA [K03639; EC 4.1.99.22]
  AZF01_11675: molybdopterin synthase sulfur carrier subunit [K03636]
  moaC (AZF01_09675): cyclic pyranopterin monophosphate synthase accessory protein [K03637; EC 4.6.1.17]
  AZF01_01685: molybdopterin adenylyltransferase [K03831; EC 2.7.7.75]
  AZF01_00690: molybdenum cofactor biosynthesis protein B [K03638; EC 2.7.7.75]
  AZF01_20975: thiamine biosynthesis protein ThiF
